A KEGG organism pathway
Organism: Hymenobacter taeanensis (Prokaryotes > Bacteria > Bacteroidota > Hymenobacter)
The steps and any description are KEGG's general ones. This genome's genes are matched to them by orthology.

Reaction sequence 1:
1) Pyruvate + Thiamin diphosphate => 2-(alpha-Hydroxyethyl)thiamine diphosphate. Pyruvate + Thiamin diphosphate <=> 2-(alpha-Hydroxyethyl)thiamine diphosphate + CO2 (R00014, EC 1.2.4.1). Catalysed by pyruvate dehydrogenase E1 component subunit alpha: pdhA (HMJ29_07635); pyruvate dehydrogenase E1 component subunit beta: HMJ29_15565.
2) 2-(alpha-Hydroxyethyl)thiamine diphosphate + Enzyme N6-(lipoyl)lysine <=> [Dihydrolipoyllysine-residue acetyltransferase] S-acetyldihydrolipoyllysine + Thiamin diphosphate (R03270, EC 1.2.4.1). Catalysed by pyruvate dehydrogenase E1 component subunit alpha: pdhA; pyruvate dehydrogenase E1 component subunit beta: HMJ29_15565.
3) [Dihydrolipoyllysine-residue acetyltransferase] S-acetyldihydrolipoyllysine <=> Acetyl-CoA + Enzyme N6-(dihydrolipoyl)lysine. Acetyl-CoA + Enzyme N6-(dihydrolipoyl)lysine <=> CoA + [Dihydrolipoyllysine-residue acetyltransferase] S-acetyldihydrolipoyllysine (R02569, EC 2.3.1.12). Catalysed by pyruvate dehydrogenase E2 component (dihydrolipoyllysine-residue acetyltransferase): HMJ29_00500.
Alternative to steps 1-3: Pyruvate => Acetyl-CoA. Pyruvate + CoA + NAD+ <=> Acetyl-CoA + CO2 + NADH + H+ (R00209, EC 1.2.1.104). Catalysed by pyruvate dehydrogenase E1 component subunit alpha: pdhA; pyruvate dehydrogenase E1 component subunit beta: HMJ29_15565; dihydrolipoyl dehydrogenase: lpdA (HMJ29_05510), lpdA (HMJ29_12690); pyruvate dehydrogenase E2 component (dihydrolipoyllysine-residue acetyltransferase): HMJ29_00500.
4) Enzyme N6-(dihydrolipoyl)lysine <=> Enzyme N6-(lipoyl)lysine. Enzyme N6-(dihydrolipoyl)lysine + NAD+ <=> Enzyme N6-(lipoyl)lysine + NADH + H+ (R07618, EC 1.8.1.4). Catalysed by dihydrolipoyl dehydrogenase: lpdA.

Reaction sequence 2:
1) Acetyl-CoA <=> Acetyl phosphate. Acetyl-CoA + Orthophosphate <=> CoA + Acetyl phosphate (R00230, EC 2.3.1.8). Catalysed by phosphate acetyltransferase: pta (HMJ29_15520).
2) Acetyl phosphate <=> Acetate. ATP + Acetate <=> ADP + Acetyl phosphate (R00315, EC 2.7.2.1). Catalysed by acetate kinase: HMJ29_15535.

Further reactions:
(S)-Malate <=> Pyruvate + CO2. (S)-Malate + NADP+ <=> Pyruvate + CO2 + NADPH + H+ (R00216, EC 1.1.1.40). Catalysed by malate dehydrogenase (oxaloacetate-decarboxylating)(NADP+): HMJ29_04750.
Oxaloacetate <=> (S)-Malate. (S)-Malate + NAD+ <=> Oxaloacetate + NADH + H+ (R00342, EC 1.1.1.37). Catalysed by malate dehydrogenase: mdh (HMJ29_11890).
Pyruvate <=> Phosphoenolpyruvate. ATP + Pyruvate + H2O <=> AMP + Phosphoenolpyruvate + Orthophosphate (R00199, EC 2.7.9.2). Catalysed by pyruvate, water dikinase: HMJ29_00795.
Phosphoenolpyruvate => Pyruvate. ATP + Pyruvate <=> ADP + Phosphoenolpyruvate (R00200, EC 2.7.1.40). Catalysed by pyruvate kinase: pyk (HMJ29_11325).
Acetyl phosphate => Acetate. Acetyl phosphate + H2O <=> Acetate + Orthophosphate (R00317, EC 3.6.1.7). Catalysed by acylphosphatase: HMJ29_11140.
Acetate <=> Acetyl adenylate. ATP + Acetate <=> Diphosphate + Acetyl adenylate (R00316, EC 6.2.1.1). Catalysed by acetyl-CoA synthetase: acs (HMJ29_16680).
Acetyl adenylate <=> Acetyl-CoA. Acetyl adenylate + CoA <=> AMP + Acetyl-CoA (R00236, EC 6.2.1.1). Catalysed by acetyl-CoA synthetase: acs.
Acetyl-CoA => Acetoacetyl-CoA. 2 Acetyl-CoA <=> CoA + Acetoacetyl-CoA (R00238, EC 2.3.1.9). Catalysed by acetyl-CoA C-acetyltransferase: HMJ29_15695.
Pyruvate => Oxaloacetate. ATP + Pyruvate + HCO3- <=> ADP + Orthophosphate + Oxaloacetate (R00344, EC 6.4.1.1). Catalysed by pyruvate carboxylase: HMJ29_14950.
Pyruvate => Acetate. Pyruvate + Ubiquinone + H2O <=> Acetate + Ubiquinol + CO2 (R03145, EC 1.2.5.1). Catalysed by pyruvate dehydrogenase (quinone): poxB (HMJ29_02475).
Acetyl-CoA => Malonyl-CoA. ATP + Acetyl-CoA + HCO3- <=> ADP + Orthophosphate + Malonyl-CoA (R00742, EC 6.4.1.2). Catalysed by acetyl-CoA carboxylase, biotin carboxylase subunit: accC (HMJ29_15870), accC (HMJ29_17420); acetyl-CoA carboxylase carboxyl transferase subunit alpha: HMJ29_18585; acetyl-CoA carboxylase carboxyl transferase subunit beta: HMJ29_02865; acetyl-CoA carboxylase biotin carboxyl carrier protein: accB (HMJ29_15875).
Acetyl-CoA => alpha-Isopropylmalate. alpha-Isopropylmalate + CoA <=> Acetyl-CoA + 3-Methyl-2-oxobutanoic acid + H2O (R01213, EC 2.3.3.13). Catalysed by 2-isopropylmalate synthase: HMJ29_00630.
Oxaloacetate <=> Phosphoenolpyruvate. ATP + Oxaloacetate <=> ADP + Phosphoenolpyruvate + CO2 (R00341, EC 4.1.1.49). Catalysed by phosphoenolpyruvate carboxykinase (ATP): pckA (HMJ29_05430).
Phosphoenolpyruvate => Pyruvate. Nucleoside triphosphate + Pyruvate <=> NDP + Phosphoenolpyruvate (R02320, EC 2.7.1.40). Catalysed by pyruvate kinase: pyk.
(S)-Malate <=> Fumarate. (S)-Malate <=> Fumarate + H2O (R01082, EC 4.2.1.2). Catalysed by fumarate hydratase, class II: fumC (HMJ29_07110).
Ethanol <=> Acetaldehyde. Ethanol + NADP+ <=> Acetaldehyde + NADPH + H+ (R00746, EC 1.1.1.2). Catalysed by alcohol dehydrogenase (NADP+): HMJ29_10595.
Acetaldehyde <=> Acetate. Acetaldehyde + NAD+ + H2O <=> Acetate + NADH + H+ (R00710, EC 1.2.1.3). Catalysed by aldehyde dehydrogenase (NAD+): HMJ29_05385.
Acetaldehyde <=> Acetate. Acetaldehyde + NADP+ + H2O <=> Acetate + NADPH + H+ (R00711, EC 1.2.1.-). Catalysed by aldehyde dehydrogenase: HMJ29_10920.
(R)-S-Lactoylglutathione => (R)-Lactate. (R)-S-Lactoylglutathione + H2O <=> Glutathione + (R)-Lactate (R01736, EC 3.1.2.6). Catalysed by hydroxyacylglutathione hydrolase: HMJ29_09925.

The pathway described above: Pyruvate metabolism - Hymenobacter taeanensis
KEGG pathway hts00620
Class: Metabolism > Carbohydrate metabolism

Modules complete in this genome:
Phosphate acetyltransferase-acetate kinase pathway, acetyl-CoA => acetate (M00579)
Pyruvate oxidation, pyruvate => acetyl-CoA (M00307)
